Carbamoyl phosphate degradation in Enterococcus hermanniensis

Class: Metabolic intermediate metabolism. Proteins placed by automatic annotation (unreviewed entries).

Sub-pathway: CO(2) and NH(3) from carbamoyl phosphate
Step 1 of 1: carbamate kinase (EC 2.7.2.2). Genes: RV04_GL001474 (A0A1L8TQ53)
  hydrogencarbonate + NH4(+) + ATP = carbamoyl phosphate + ADP + H2O + H(+) [RHEA:10152]
